Aminobenzoate degradation - Gimesia fumaroli
KEGG pathway gfm00627
Organism: Gimesia fumaroli (Prokaryotes > Bacteria > Planctomycetota > Gimesia)
Projected from a reference pathway through KEGG orthologs, so not all of it need apply to this organism.
Class: Metabolism > Xenobiotics biodegradation and metabolism

Reactions:
Benzoyl phosphate => Benzoate. Benzoyl phosphate + H2O <=> Benzoate + Orthophosphate (R01421, EC 3.6.1.7). Catalysed by acylphosphatase: yccX (Enr17x_40970).
Phenol => 4-Hydroxybenzoate. 4-Hydroxybenzoate <=> Phenol + CO2 (R01238, EC 4.1.1.61). Catalysed by flavin prenyltransferase: Enr17x_11310.
Benzonitrile => Benzoate. Benzonitrile + 2 H2O <=> Benzoate + Ammonia (R05591, EC 3.5.5.1). Catalysed by nitrilase: Enr17x_49720.
Benzamide => Benzoate. Benzamide + H2O <=> Benzoate + Ammonia (R05590, EC 3.5.1.4). Catalysed by amidase: fmdA (Enr17x_32710).
